Glycerol degradation via glycerol kinase pathway in Terrilactibacillus tamarindi

Class: Polyol metabolism. Proteins placed by automatic annotation (unreviewed entries).

Sub-pathway: sn-glycerol 3-phosphate from glycerol
Step 1 of 1: glycerol kinase (EC 2.7.1.30). Genes: glpK (GMB86_10025, A0A6N8CQD3)
  glycerol + ATP = sn-glycerol 3-phosphate + ADP + H(+) [RHEA:21644]

Sub-pathway: glycerone phosphate from sn-glycerol 3-phosphate (anaerobic route)
Step 1 of 1: glycerol-3-phosphate dehydrogenase (EC 1.1.5.3). Genes: GMB86_10030 (A0A6N8CTH9)
  a quinone + sn-glycerol 3-phosphate = dihydroxyacetone phosphate + a quinol [RHEA:18977]
